Biosynthesis of unsaturated fatty acids - Enterobacter soli
KEGG pathway eas01040
Organism: Enterobacter soli (Prokaryotes > Bacteria > Enterobacteria > Enterobacter)
Derived from the reference map by orthology, which does not show that the pathway is active here.
Class: Metabolism > Lipid metabolism

## Reactions
- Palmitoyl-CoA => Hexadecanoic acid. Palmitoyl-CoA + H2O <=> CoA + Hexadecanoic acid (R01274, EC 3.1.2.2, 3.1.2.20, 3.1.2.-). Catalysed by acyl-CoA thioesterase I: Entas_1004; acyl-CoA thioesterase II: Entas_0953; acyl-CoA thioesterase: Entas_2391.
